Organism: Hyaloperonospora arabidopsidis Emoy2. Proteins placed by automatic annotation (unreviewed entries).

Sub-pathway: N(2)-acetyl-L-ornithine from L-glutamate
Step 1 of 4: amino-acid N-acetyltransferase (EC 2.3.1.1). Genes: HpaG807575 (M4BMD8)
  L-glutamate + acetyl-CoA = N-acetyl-L-glutamate + CoA + H(+) [RHEA:24292]
Step 1 of 4: amino-acid N-acetyltransferase (EC 2.3.1.1); glutamate N-acetyltransferase (EC 2.3.1.35). Genes: HpaG803357 (M4BAP7)
  L-glutamate + acetyl-CoA = N-acetyl-L-glutamate + CoA + H(+) [RHEA:24292]
  N(2)-acetyl-L-ornithine + L-glutamate = N-acetyl-L-glutamate + L-ornithine [RHEA:15349]
Step 2 of 4: acetylglutamate kinase (EC 2.7.2.8). Genes: HpaG800117 (M4B1H0)
  N-acetyl-L-glutamate + ATP = N-acetyl-L-glutamyl 5-phosphate + ADP [RHEA:14629]

Not placed at a step:
Other members. Genes: HpaG808887 (M4BR48), HpaG810450 (M4BVA8)

Pathway: L-arginine biosynthesis (amino-acid biosynthesis) in Hyaloperonospora arabidopsidis Emoy2.
